A KEGG organism pathway
Organism: Phenylobacterium sp. NIBR 498073 (Prokaryotes > Bacteria > Alphaproteobacteria > Phenylobacterium)
The steps and any description are KEGG's general ones. This genome's genes are matched to them by orthology.
Only part of this genome's gene assignments is listed here.

[Reactions]
- 1-Hydroxymethylnaphthalene => 1-Naphthaldehyde. 1-Hydroxymethylnaphthalene + NAD+ <=> 1-Naphthaldehyde + NADH + H+ (R06917, EC 1.1.1.1). Catalysed by S-(hydroxymethyl)glutathione dehydrogenase / alcohol dehydrogenase: O4N75_04170, O4N75_17570.
- (2-Naphthyl)methanol => 2-Naphthaldehyde. (2-Naphthyl)methanol + NAD+ <=> 2-Naphthaldehyde + NADH + H+ (R06927, EC 1.1.1.1). Catalysed by S-(hydroxymethyl)glutathione dehydrogenase / alcohol dehydrogenase: O4N75_04170, O4N75_17570.

Name of this pathway: Naphthalene degradation - Phenylobacterium sp. NIBR 498073
KEGG pathway phey00626
Class: Metabolism > Xenobiotics biodegradation and metabolism
